Pathway: Bacterial chemotaxis - Cereibacter azotoformans
KEGG pathway cazt02030
Organism: Cereibacter azotoformans (Prokaryotes > Bacteria > Alphaproteobacteria > Cereibacter)
Projected from a reference pathway through KEGG orthologs, so not all of it need apply to this organism.
Class: Cellular Processes > Cell motility

Chemotaxis is the process by which cells sense chemical gradients in their environment and then move towards more favorable conditions. In chemotaxis, events at the receptors control autophosphorylation of the CheA histidine kinase, and the phosphohistidine is the substrate for the response regulator CheY, which catalyzes the transfer of the phosphoryl group to a conserved aspartate. The resulting CheY-P can interact with the switch mechanism in the motor. This interaction causes a change in behavior, such as in direction or speed of rotation of flagella.

[Interactions and regulation (reference wiring, genes placed by orthology)]
- LV780_01130 [cheA] group (LV780_01130 [cheA], LV780_07410 [cheA], LV780_07445 [cheA], LV780_07955 [cheA]) activates LV780_01125 [cheY] group (LV780_01125 [cheY], LV780_07920 [cheY], LV780_07950 [cheY], LV780_07970 [cheY], LV780_19310 [cheY]) and LV780_01150 [cheB] group (LV780_01150 [cheB], LV780_07435 [cheB], LV780_07415 [cheB], LV780_10240 [cheBR], LV780_18140 [cheBR]) by phosphorylation.
- LV780_01150 [cheB] group activates and inhibits LV780_01155 [mcp] group (LV780_01155 [mcp], LV780_04580 [mcp], LV780_07420 [mcp], LV780_07925 [mcp], LV780_07935 [mcp], LV780_15250 [mcp], LV780_16220 [mcp], LV780_17320 [mcp], LV780_19305 [mcp], LV780_20735 [mcp], LV780_21040 [mcp], LV780_21090 [mcp], LV780_21260 [mcp]) by demethylation.
- LV780_01155 [mcp] group activates the complex of LV780_01135 [cheW] group (LV780_01135 [cheW], LV780_01140 [cheW], LV780_07430 [cheW], LV780_07960 [cheW]) + LV780_01130 [cheA] group.
- LV780_01125 [cheY] group acts indirectly on the complex of fliN/LV780_14325 [fliN] + fliM/LV780_06610 [fliM] + fliG/LV780_10290 [fliG].
- The complex of fliN/LV780_14325 [fliN] + fliM/LV780_06610 [fliM] + fliG/LV780_10290 [fliG] acts indirectly on the complex of motA/LV780_06285 [motA] + LV780_06290 [motB]/LV780_09940 [motB]/LV780_14365 [motB].
- LV780_07940 [cheD] activates LV780_01155 [mcp] group.
- LV780_01145 [cheR] group (LV780_01145 [cheR], LV780_07440 [cheR], LV780_07965 [cheR], LV780_10240 [cheBR], LV780_18140 [cheBR]) activates and inhibits LV780_01155 [mcp] group by methylation.
- LV780_07945 [cheX] inhibits LV780_01125 [cheY] group by dephosphorylation.
- fliN/LV780_14325 [fliN] inhibits LV780_01125 [cheY] group by dephosphorylation.
- D-Ribose activates LV780_14615 [rbsB].
- Dipeptide activates LV780_15860 [dppA].

[Genes]
- LV780_01155: transducer, TlpC [K03406]
- LV780_04580: methyl-accepting chemotaxis protein [K03406]
- LV780_07420: methyl-accepting chemotaxis protein [K03406]
- LV780_07925: methyl-accepting chemotaxis protein [K03406]
- LV780_07935: methyl-accepting chemotaxis protein [K03406]
- LV780_15250: methyl-accepting chemotaxis protein [K03406]
- LV780_16220: methyl-accepting chemotaxis protein [K03406]
- LV780_17320: methyl-accepting chemotaxis protein [K03406]
- LV780_19305: methyl-accepting chemotaxis protein [K03406]
- LV780_20735: methyl-accepting chemotaxis protein [K03406]
- LV780_21040: methyl-accepting chemotaxis protein [K03406]
- LV780_21090: methyl-accepting chemotaxis protein [K03406]
- LV780_21260: methyl-accepting chemotaxis protein [K03406]
- LV780_14615: ABC transporter substrate-binding protein [K10439]
- LV780_15860: ABC transporter substrate-binding protein [K12368]
- LV780_01130: chemotaxis protein CheA [K03407; EC 2.7.13.3]
- LV780_07410: Hpt domain-containing protein [K03407; EC 2.7.13.3]
- LV780_07445: chemotaxis protein CheW [K03407; EC 2.7.13.3]
- LV780_07955: chemotaxis protein CheA [K03407; EC 2.7.13.3]
- LV780_01135: chemotaxis protein CheW [K03408]
- LV780_01140: chemotaxis protein CheW [K03408]
- LV780_07430: chemotaxis protein CheW [K03408]
- LV780_07960: chemotaxis protein CheW [K03408]
- LV780_01125: response regulator [K03413]
- LV780_07920: response regulator [K03413]
- LV780_07950: response regulator [K03413]
- LV780_07970: response regulator [K03413]
- LV780_19310: response regulator [K03413]
- LV780_07945: STAS domain-containing protein [K03409]
- LV780_01150: chemotaxis response regulator protein-glutamate methylesterase [K03412; EC 3.1.1.61, 3.5.1.44]
- LV780_07435: chemotaxis response regulator protein-glutamate methylesterase [K03412; EC 3.1.1.61, 3.5.1.44]
- LV780_07415: response regulator [K03412; EC 3.1.1.61, 3.5.1.44]
- LV780_10240: PAS domain-containing protein [K13924; EC 2.1.1.80, 3.1.1.61]
- LV780_18140: PAS domain-containing protein [K13924; EC 2.1.1.80, 3.1.1.61]
- LV780_07940: chemotaxis protein CheD [K03411; EC 3.5.1.44]
- LV780_01145: protein-glutamate O-methyltransferase [K00575; EC 2.1.1.80]
- LV780_07440: protein-glutamate O-methyltransferase CheR [K00575; EC 2.1.1.80]
- LV780_07965: protein-glutamate O-methyltransferase [K00575; EC 2.1.1.80]
- fliG (LV780_07470): flagellar motor switch protein FliG [K02410]
- LV780_10290: flagellar motor switch protein FliG [K02410]
- LV780_06610: FliM/FliN family flagellar motor switch protein [K02416]
- fliM (LV780_07500): flagellar motor switch protein FliM [K02416]
- fliN (LV780_07505): flagellar motor switch protein FliN [K02417]
- LV780_14325: FliM/FliN family flagellar motor switch protein [K02417]
- LV780_06285: MotA/TolQ/ExbB proton channel family protein [K02556]
- motA (LV780_14295): flagellar motor stator protein MotA [K02556]
- LV780_06290: OmpA family protein [K02557]
- LV780_09940: peptidoglycan -binding protein [K02557]
- LV780_14365: OmpA family protein [K02557]
